LPS O-antigen biosynthesis in Pectobacterium parmentieri

Class: Bacterial outer membrane biogenesis. Proteins placed by automatic annotation (unreviewed entries).

Member: dTDP-4-dehydrorhamnose reductase (EC 1.1.1.133). Genes: W5S_3003 (A0A0H3I777)
  dTDP-beta-L-rhamnose + NADP(+) = dTDP-4-dehydro-beta-L-rhamnose + NADPH + H(+) [RHEA:21796]
Member: UDP-N-acetylglucosamine--undecaprenyl-phosphate N-acetylglucosaminephosphotransferase (EC 2.7.8.33). Genes: wecA (W5S_3026, A0A0H3I4Z3), wecA (W5S_4365, A0A0H3IEB4)
  di-trans,octa-cis-undecaprenyl phosphate + UDP-N-acetyl-alpha-D-glucosamine = N-acetyl-alpha-D-glucosaminyl-di-trans,octa-cis-undecaprenyl diphosphate + UMP [RHEA:28090]
